Metabolic network bigg_iCHOv1 of Cricetulus griseus (Chinese hamster) (Cricetulus barabensis griseus): one group of reactions.

- Glycolaldehyde dehydrogenase (GCALDD): NAD(+) + glycolaldehyde + H2O => NADH + 2 H(+) + glycolate [cytoplasm]. Genes: Aldh8a1 or LOC100755596 or LOC100756470 or Aldh7a1 or LOC100757371 or LOC100757658 or Aldh9a1 or LOC100761706 or Aldh3b2 or LOC100768367 or LOC100768654 or Aldh1a2 or Aldh1a3
- Glycolaldehyde dehydrogenase, mitochondrial (GCALDDm): NAD(+) + glycolaldehyde + H2O => NADH + 2 H(+) + glycolate [mitochondrion]. Genes: Aldh6a1 or Aldh5a1 or Aldh4a1 or I79_004260 or Aldh1b1
- D-Glyceraldehyde dehydrogenase (GLYALDDr): (R)-glycerate + NADH + 2 H(+) <=> NAD(+) + D-glyceraldehyde + H2O [cytoplasm]
- D-Glyceraldehyde:NAD+ oxidoreductase Glycerolipid metabolism (r0393): NAD(+) + D-glyceraldehyde + H2O => (R)-glycerate + NADH + 2 H(+) [mitochondrion]
- 3-Methylimidazole acetaldehyde:NAD+ oxidoreductase (MACOXO): NAD(+) + 1-methylimidazole-4-acetaldehyde + H2O => NADH + H(+) + 1-methyl-4-imidazoleacetic acid [cytoplasm]. Genes: LOC100755596 or LOC100756470 or LOC100757371 or Aldh3b2 or Aldh1a3 or Maob
- Malonate-semialdehyde dehydrogenase (acetylating), mitochondrial (MMTSADm): CoA + NAD(+) + 2-methyl-3-oxopropanoate => NADH + H(+) + (R)-methylmalonyl-CoA [mitochondrion]
- N4 AcetylaminobutanalNAD oxidoreductase (NABTNO): NAD(+) + 4-acetamidobutanal + H2O => NADH + 2 H(+) + 4-acetamidobutanoate [cytoplasm]. Genes: Aldh7a1 or LOC100757658 or Aldh9a1 or LOC100761706 or LOC100768367 or LOC100768654 or Aldh1a2
- N4-Acetylaminobutanal:NAD+ oxidoreductase (m) (NABTNOm): NAD(+) + 4-acetamidobutanal + H2O => NADH + 2 H(+) + 4-acetamidobutanoate [mitochondrion]. Genes: Aldh4a1 or I79_004260 or Aldh1b1
- 1 pyrroline 5 carboxylate dehydrogenase mitochondrial (P5CDm): (S)-1-pyrroline-5-carboxylate + NAD(+) + 2 H2O => NADH + H(+) + L-glutamate [mitochondrion]. Genes: Aldh4a1
- L-Glutamate 5-semialdehyde:NAD+ oxidoreductase Arginine and proline metabolism (r0074): L-glutamate 5-semialdehyde + NAD(+) + H2O => NADH + 2 H(+) + L-glutamate [mitochondrion]. Genes: Aldh4a1
- Pyridoxal dehydrogenase (PYDXDH): pyridoxal + O2 + H2O => 4-pyridoxate + H(+) + H2O2 [cytoplasm]. Genes: LOC100765484 or 100765774
- Perillyl aldehyde:NAD+ oxidoreductase (PYLALDOX): NAD(+) + (4S)-perillyl aldehyde + H2O => NADH + perillate + H(+) [cytoplasm]. Genes: Aldh8a1 or LOC100755596 or LOC100756470 or Aldh7a1 or LOC100757371 or LOC100757658 or Aldh9a1 or LOC100761706 or Aldh3b2 or LOC100768367 or LOC100768654 or Aldh1a2 or Aldh1a3
- Perillyl aldehyde:NAD+ oxidoreductase (m) (PYLALDOXm): NAD(+) + (4S)-perillyl aldehyde + H2O => NADH + perillate + H(+) [mitochondrion]. Genes: Aldh6a1 or Aldh5a1 or Aldh4a1 or I79_004260 or Aldh1b1
- Succinate-semialdehyde:NAD+ oxidoreductase, mitochondria (SSALxm): NADH + 2 H(+) + succinate <=> NAD(+) + succinate semialdehyde + H2O [mitochondrion]. Genes: Aldh5a1
- Succinate-semialdehyde:NADP+ oxidoreductase Glutamate metabolism / Tyrosine metabolism / Butanoate metabolism (r0179): NADP(+) + succinate semialdehyde + H2O <=> NADPH + 2 H(+) + succinate [mitochondrion]
- 4-trimethylaminobutyraldehyde dehydrogenase (TMABADH): NAD(+) + 4-(trimethylamino)butanal + H2O => NADH + 2 H(+) + 4-(trimethylamino)butanoate [cytoplasm]. Genes: Aldh9a1
- 2-oxoglutarate dehydrogenase E1 component Citrate cycle (TCA cycle) (r0163): 2-oxoglutarate + 5 H(+) + thiamine diphosphate => CO2 + 3-carboxy-1-hydroxypropylthiamine diphosphate [mitochondrion]
- Gentisate aldehyde:NAD+ oxidoreductase Tyrosine metabolism (r0558): NADH + 2 H(+) + 2,5-dihydroxybenzoate <=> NAD(+) + 2,5-dihydroxybenzaldehyde + H2O [cytoplasm]
- Aldehyde oxidase Tyrosine metabolism (r0559): 2,5-dihydroxybenzaldehyde + O2 + H2O => H(+) + H2O2 + 2,5-dihydroxybenzoate [cytoplasm]
- (S)-Methylmalonate semialdehyde:NAD+ oxidoreductase Valine, leucine and isoleucine degradation (r0642): NADH + methylmalonate + 2 H(+) <=> NAD(+) + 2-methyl-3-oxopropanoate + H2O [cytoplasm]
- (S)-Methylmalonate semialdehyde:NAD+ oxidoreductase Valine, leucine and isoleucine degradation (r0643): NADH + methylmalonate + 2 H(+) <=> NAD(+) + 2-methyl-3-oxopropanoate + H2O [mitochondrion]. Genes: Aldh7a1 or LOC100757658 or Aldh9a1 or I79_004260 or Aldh1b1
- (S)-Methylmalonate semialdehyde:oxygen oxidoreductase Valine, leucine and isoleucine degradation (r0644): 2-methyl-3-oxopropanoate + O2 + H2O => methylmalonate + H(+) + H2O2 [cytoplasm]. Genes: LOC100765484 or 100765774
- L-1-Pyrroline-3-hydroxy-5-carboxylate:NADP+ oxidoreductase Arginine and proline metabolism (r0686): NADP(+) + (3R,5S)-1-pyrroline-3-hydroxy-5-carboxylate + 2 H2O <=> NADPH + H(+) + (4S)-4-hydroxy-L-glutamate [mitochondrion]
- 3-Methoxy-4-hydroxyphenylacetaldehyde:NADP+ oxidoreductase Tyrosine metabolism (r0755): NADP(+) + (4-hydroxy-3-methoxyphenyl)acetaldehyde + H2O <=> NADPH + 2 H(+) + homovanillate [mitochondrion]. Genes: LOC100757371 or I79_004260 or Aldh1b1
- D-Glucuronolactone:NAD+ oxidoreductase (GLACO): D-glucurono-3,6-lactone + NAD(+) + 2 H2O => D-glucarate + NADH + 3 H(+) [cytoplasm]. Genes: LOC100755596 or LOC100757371 or LOC100757658 or Aldh9a1 or LOC100761706 or Aldh3b2 or LOC100768367 or LOC100768654 or Aldh1a2 or Aldh1a3
- D-Glucuronolactone:NAD+ oxidoreductase, mitochondrial (GLACOm): D-glucurono-3,6-lactone + NAD(+) + 2 H2O => D-glucarate + NADH + 3 H(+) [mitochondrion]. Genes: Aldh4a1 or I79_004260 or Aldh1b1
- L 1 pyrroline 3 hydroxy 5 carboxylate dehydrogenase (PHCDm): NAD(+) + (3R,5S)-1-pyrroline-3-hydroxy-5-carboxylate + 2 H2O => NADH + H(+) + (4S)-4-hydroxy-L-glutamate [mitochondrion]. Genes: Aldh4a1
- 2-Oxoadipate:lipoamde 2-oxidoreductase(decarboxylating and acceptor-succinylating) Lysine degradation (r0451): (R)-lipoamide + 2 H(+) + 2-oxoadipate => CO2 + S(8)-glutaryldihydrolipoamide [mitochondrion]
- Pyruvate:[dihydrolipoyllysine-residue acetyltransferase]-lipoyllysine 2-oxidoreductase (decarboxylating, acceptor-acetylating) (r0383): (R)-lipoamide + H(+) + pyruvate => CO2 + (R)-S(6)-acetyldihydrolipoamide [mitochondrion]
- Retinal dehydrogenase (RADH): NADH + all-trans-retinoate + 2 H(+) <=> all-trans-retinal + NAD(+) + H2O [cytoplasm]. Genes: LOC100761706
- 2-oxoglutarate dehydrogenase E1 component Citrate cycle (TCA cycle) (r0620): (R)-lipoamide + 3-carboxy-1-hydroxypropylthiamine diphosphate <=> 3 H(+) + thiamine diphosphate + S(8)-succinyldihydrolipoamide [mitochondrion]
- AAPSAS (AADSACYCL): (S)-2-amino-6-oxohexanoate <=> H(+) + L-1-piperideine-6-carboxylate + H2O [cytoplasm]
- 5-Hydroxyindoleacetaldehyde:NAD+ oxidoreductase (5HOXINDACTOX): (5-hydroxyindol-3-yl)acetaldehyde + NAD(+) + H2O <=> NADH + 2 H(+) + (5-hydroxyindol-3-yl)acetate [cytoplasm]. Genes: Aldh7a1 or LOC100757658 or Aldh1b1
- 5-Hydroxyindoleacetaldehyde:NAD+ oxidoreductase (mito) (5HOXINDACTOXm): (5-hydroxyindol-3-yl)acetaldehyde + NAD(+) + H2O => NADH + 2 H(+) + (5-hydroxyindol-3-yl)acetate [mitochondrion]. Genes: Aldh7a1 or LOC100757658 or Aldh9a1 or Aldh4a1 or I79_004260 or Aldh1b1
- 5-Hydroxyindoleacetaldehyde:oxygen oxidoreductase (5HOXINDACTO2OX): (5-hydroxyindol-3-yl)acetaldehyde + O2 + H2O => H(+) + (5-hydroxyindol-3-yl)acetate + H2O2 [cytoplasm]. Genes: LOC100759157 or LOC100760212 or LOC100760504 or LOC100765484 or 100765774
- L-aminoadipate-semialdehyde dehydrogenase (NADH) (AASAD3): (S)-2-amino-6-oxohexanoate + NAD(+) + H2O <=> NADH + L-2-aminoadipate + 2 H(+) [cytoplasm]. Genes: Aldh7a1
- L-aminoadipate-semialdehyde dehydrogenase (NADH), mitochondrial (AASAD3m): (S)-2-amino-6-oxohexanoate + NAD(+) + H2O => NADH + L-2-aminoadipate + 2 H(+) [mitochondrion]. Genes: Aldh7a1
- 3-methyl-2-oxobutanoate:[dihydrolipoyllysine-residue (2-methylpropanoyl)transferase] lipoyllysine 2-oxidoreductase (decarboxylating, acceptor-2-methylpropanoylating) (r0385): (R)-lipoamide + H(+) + 3-methyl-2-oxobutanoate => CO2 + S(8)-(2-methylpropanoyl)dihydrolipoamide [mitochondrion]
- 4-methyl-2-oxopentanoate:[dihydrolipoyllysine-residue (2-methylpropanoyl)transferase] lipoyllysine 2-oxidoreductase (decarboxylating, acceptor-2-methylpropanoylating) (r0386): (R)-lipoamide + H(+) + 4-methyl-2-oxopentanoate => CO2 + S(8)-(3-methylbutanoyl)dihydrolipoamide [mitochondrion]
- 2-oxoglutarate:[dihydrolipoyllysine-residue succinyltransferase]-lipoyllysine 2-oxidoreductase (decarboxylating, acceptor-succinylating) (r0384): (R)-lipoamide + 2-oxoglutarate + 2 H(+) => CO2 + S(8)-succinyldihydrolipoamide [mitochondrion]
- Aldehyde dehydrogenase (phenylacetaldehyde, NADP) (ALDD19x_P): NADP(+) + 2-phenylacetaldehyde + H2O => NADPH + 2 H(+) + 2-phenylacetate [cytoplasm]. Genes: LOC100755596 or LOC100756470 or LOC100757371 or LOC100757658 or Aldh3b2 or Aldh1a3
- Aldehyde:NADP+ oxidoreductase Phenylalanine metabolism (r0548): NADP(+) + 2-phenylacetaldehyde + H2O <=> NADPH + 2 H(+) + 2-phenylacetate [mitochondrion]
- Aldehyde dehydrogenase (phenylacetaldehyde, NAD) (ALDD19xr): NADH + 2 H(+) + 2-phenylacetate <=> NAD(+) + 2-phenylacetaldehyde + H2O [cytoplasm]. Genes: Aldh8a1 or LOC100755596 or LOC100756470 or Aldh7a1 or LOC100757371 or LOC100757658 or Aldh9a1 or LOC100761706 or Aldh3b2 or LOC100768367 or LOC100768654 or Aldh1a2 or Aldh1a3
- Phenylacetaldehyde:NAD+ oxidoreductase Phenylalanine metabolism / Styrene degradation (r0546): NADH + 2 H(+) + 2-phenylacetate <=> NAD(+) + 2-phenylacetaldehyde + H2O [mitochondrion]
- Imidazole acetaldeyde dehydrogenase (IMACTD): NAD(+) + imidazole-4-acetaldehyde + H2O => NADH + 2 H(+) + imidazole-4-acetate [cytoplasm]. Genes: Aldh7a1 or LOC100757658 or Aldh9a1 or LOC100761706 or LOC100768367 or LOC100768654 or Aldh1a2
- Imidazole acetaldeyde dehydrogenase (mito) (IMACTD_m): NAD(+) + imidazole-4-acetaldehyde + H2O => NADH + 2 H(+) + imidazole-4-acetate [mitochondrion]. Genes: Aldh4a1 or I79_004260 or Aldh1b1
- Beta-Aminopropion aldehyde NAD+ oxidoreductase (BAMPPALDOX): NAD(+) + 3-aminopropanal + H2O => NADH + beta-alanine + 2 H(+) [cytoplasm]. Genes: Aldh7a1 or LOC100757658 or Aldh9a1 or Aldh1b1
- Beta-Aminopropion aldehyde:NAD+ oxidoreductase (m) (BAMPPALDOXm): NAD(+) + 3-aminopropanal + H2O => NADH + beta-alanine + 2 H(+) [mitochondrion]. Genes: I79_004260 or Aldh1b1
- Aldehyde dehydrogenase 4 hydroxyphenylacetaldehyde NAD (4HALDD): NAD(+) + (4-hydroxyphenyl)acetaldehyde + H2O => NADH + 2 H(+) + 4-hydroxyphenylacetate [cytoplasm]. Genes: LOC100755596 or LOC100756470 or LOC100757371 or Aldh3b2 or Aldh1a3
- Methylmalonate-semialdehyde dehydrogenase (MMSAD1m): CoA + NAD(+) + 2-methyl-3-oxopropanoate => propanoyl-CoA + NADH + CO2 [mitochondrion]. Genes: Aldh6a1
- Methylmalonate-semialdehyde dehydrogenase (acylating) (MMSAD3m): CoA + NAD(+) + 3-oxopropanoate => acetyl-CoA + NADH + CO2 [mitochondrion]. Genes: Aldh6a1
- 2-Oxobutanoate dehydrogenase, cytosolic (OBDHc): CoA + NAD(+) + 2-oxobutanoate => propanoyl-CoA + NADH + CO2 [cytoplasm]
- 2 Oxobutanoate dehydrogenase (OBDHm): propanoyl-CoA + NADH + CO2 <=> CoA + NAD(+) + 2-oxobutanoate [mitochondrion]
- Lactaldehyde dehydrogenase (LCADi): NAD(+) + (S)-lactaldehyde + H2O => NADH + (S)-lactate + 2 H(+) [cytoplasm]. Genes: LOC100755596 or LOC100756470 or Aldh7a1 or LOC100757371 or LOC100757658 or Aldh9a1 or Aldh3b2 or Aldh1a2 or Aldh1a3
- Lactaldehyde dehydrogenase, mitochondrial (LCADm): NAD(+) + (S)-lactaldehyde + H2O => NADH + (S)-lactate + 2 H(+) [mitochondrion]. Genes: I79_004260 or Aldh1b1
- Lactaldehyde dehydrogenase (LCADi_D): NAD(+) + (R)-lactaldehyde + H2O => NADH + (R)-lactate [cytoplasm]. Genes: LOC100755596 or LOC100756470 or Aldh7a1 or LOC100757371 or LOC100757658 or Aldh9a1 or Aldh3b2 or Aldh1a2 or Aldh1a3
- Lactaldehyde dehydrogenase, mitochondrial (LCADi_Dm): NAD(+) + (R)-lactaldehyde + H2O => NADH + (R)-lactate [mitochondrion]. Genes: I79_004260 or Aldh1b1
- Retinal Dehydrogenase (RE1901R): NADH + 9-cis-retinoate + 2 H(+) <=> 9-cis-retinal + NAD(+) + H2O [endoplasmic reticulum]
- Glyceraldehyde-3-phosphate dehydrogenase (GAPD): (2R)-3-phospho-glyceroyl phosphate + NADH + 3 H(+) <=> NAD(+) + glyceraldehyde 3-phosphate + phosphate [cytoplasm]. Genes: Gapdh or Gapdhs
- Aminomuconate-semialdehyde dehydrogenase (AM6SAD): NADH + (2Z,4E)-2-aminomuconate + 2 H(+) <=> NAD(+) + 2-aminomuconate 6-semialdehyde + H2O [cytoplasm]
- (S)-3-Methyl-2-oxopentanoate:[dihydrolipoyllysine-residue (2-methylpropanoyl)transferase] lipoyllysine 2-oxidoreductase (decarboxylating, acceptor-2-methylpropanoylating) (r0670): (R)-lipoamide + 3-methyl-2-oxopentanoate + H(+) => CO2 + S(8)-(2-methylbutanoyl)dihydrolipoamide [mitochondrion]
- 3-Methoxy-4-hydroxyphenylglycolaldehyde:NAD+ oxidoreductase (3MOX4HOXPGALDOX): NAD(+) + 3-methoxy-4-hydroxyphenylglycolaldehyde + H2O => NADH + vanillylmandelic acid + H(+) [cytoplasm]. Genes: LOC100755596 or LOC100756470 or LOC100757371 or Aldh3b2 or Aldh1a3
- 3-Methoxy-4-hydroxyphenylglycolaldehyde:NAD+ oxidoreductase Tyrosine metabolism (r0756): NADH + vanillylmandelic acid + H(+) <=> NAD(+) + 3-methoxy-4-hydroxyphenylglycolaldehyde + H2O [mitochondrion]. Genes: LOC100757371 or I79_004260 or Aldh1b1
- 3-Methoxy-4-hydroxyphenylglycolaldehyde:NADP+ oxidoreductase (3MOX4HOXPGALDOX_NADP): NADP(+) + 3-methoxy-4-hydroxyphenylglycolaldehyde + H2O <=> NADPH + vanillylmandelic acid + H(+) [cytoplasm]. Genes: LOC100755596 or LOC100756470 or LOC100757371 or Aldh3b2
- 3-Methoxy-4-hydroxyphenylglycolaldehyde:NADP+ oxidoreductase Tyrosine metabolism (r0757): NADP(+) + 3-methoxy-4-hydroxyphenylglycolaldehyde + H2O <=> NADPH + vanillylmandelic acid + H(+) [mitochondrion]. Genes: LOC100757371 or I79_004260 or Aldh1b1
- Aldehyde dehydrogenase 3 4 dihydroxyphenylacetaldehyde NAD (34DHALDD): NAD(+) + 3,4-dihydroxyphenylacetaldehyde + H2O => NADH + 2 H(+) + 3,4-dihydroxyphenylacetate [cytoplasm]. Genes: LOC100755596 or LOC100756470 or LOC100757371 or Aldh3b2 or Aldh1a3
- 34DHPLACOX LPAREN NADP RPAREN (34DHPLACOX_NADP): NADP(+) + 3,4-dihydroxyphenylacetaldehyde + H2O <=> NADPH + 2 H(+) + 3,4-dihydroxyphenylacetate [cytoplasm]. Genes: LOC100755596 or LOC100756470 or LOC100757371 or Aldh3b2
- 3,4-Dihydroxymandelaldehyde:NAD+ oxidoreductase (34DHXMANDACOX): NAD(+) + (R)-3,4-dihydroxymandelaldehyde + H2O => NADH + 2 H(+) + (R)-3,4-dihydroxymandelate [cytoplasm]. Genes: LOC100755596 or LOC100756470 or LOC100757371 or Aldh3b2 or Aldh1a3
- 3,4-Dihydroxymandelaldehyde:NAD+ oxidoreductase Tyrosine metabolism (r0752): NADH + 2 H(+) + (R)-3,4-dihydroxymandelate <=> NAD(+) + (R)-3,4-dihydroxymandelaldehyde + H2O [mitochondrion]. Genes: LOC100757371 or I79_004260 or Aldh1b1
- 3,4-Dihydroxymandelaldehyde:NADP+ oxidoreductase (34DHXMANDACOX_NADP): NADP(+) + (R)-3,4-dihydroxymandelaldehyde + H2O <=> NADPH + 2 H(+) + (R)-3,4-dihydroxymandelate [cytoplasm]. Genes: LOC100755596 or LOC100756470 or LOC100757371 or Aldh3b2
- 3,4-Dihydroxymandelaldehyde:NADP+ oxidoreductase Tyrosine metabolism (r0753): NADP(+) + (R)-3,4-dihydroxymandelaldehyde + H2O <=> NADPH + 2 H(+) + (R)-3,4-dihydroxymandelate [mitochondrion]
- 3-Methoxy-4-hydroxyphenylacetaldehyde:NAD+ oxidoreductase (3M4HDXPAC): NADH + 2 H(+) + homovanillate <=> NAD(+) + (4-hydroxy-3-methoxyphenyl)acetaldehyde + H2O [cytoplasm]. Genes: LOC100755596 or LOC100756470 or LOC100757371 or Aldh3b2 or Aldh1a3
- 3-Methoxy-4-hydroxyphenylacetaldehyde:NAD+ oxidoreductase Tyrosine metabolism (r0754): NADH + 2 H(+) + homovanillate <=> NAD(+) + (4-hydroxy-3-methoxyphenyl)acetaldehyde + H2O [mitochondrion]
- 4-Aminobutyraldehyde:NAD+ oxidoreductase (ABOR): NADP(+) + 4-aminobutanal + H2O <=> NADPH + 4-aminobutanoate + 2 H(+) [mitochondrion]
- L 4 hydroxyglutamate semialdehyde dehydrogenase mitochondrial (4HGLSDm): L-4-hydroxyglutamate semialdehyde + NAD(+) + H2O <=> NADH + 2 H(+) + (4S)-4-hydroxy-L-glutamate [mitochondrion]. Genes: Aldh4a1
- 4HOXPACDOX LPAREN NADP RPAREN (4HOXPACDOX_NADP): NADP(+) + (4-hydroxyphenyl)acetaldehyde + H2O <=> NADPH + 2 H(+) + 4-hydroxyphenylacetate [cytoplasm]. Genes: LOC100755596 or LOC100756470 or LOC100757371 or Aldh3b2 or Aldh1a3
- Aminobutyraldehyde dehydrogenase (ABUTD): NAD(+) + 4-aminobutanal + H2O => NADH + 4-aminobutanoate + 2 H(+) [cytoplasm]. Genes: Aldh9a1 or LOC100761706 or LOC100768367 or LOC100768654
- Aminobutyraldehyde dehydrogenase mitochondrial (ABUTDm): NAD(+) + 4-aminobutanal + H2O => NADH + 4-aminobutanoate + 2 H(+) [mitochondrion]. Genes: I79_004260
- N acetyl g glutamyl phosphate reductase irreversible mitochondrial (AGPRim): NADPH + N-acetyl-L-glutamyl 5-phosphate + H(+) => N-acetyl-L-glutamate 5-semialdehyde + NADP(+) + phosphate [mitochondrion]
- Aldehyde dehydrogenase (indole-3-acetaldehyde, NAD) (ALDD20x): NAD(+) + indole-3-acetaldehyde + H2O => NADH + 2 H(+) + (indol-3-yl)acetate [cytoplasm]
- Aldehyde dehydrogenase indole 3 acetaldehyde NAD mitochondrial (ALDD20xm): NAD(+) + indole-3-acetaldehyde + H2O => NADH + 2 H(+) + (indol-3-yl)acetate [mitochondrion]. Genes: I79_004260 or Aldh1b1
- Aldehyde dehydrogenase (acetaldehyde, NAD) (ALDD2x): NAD(+) + acetaldehyde + H2O => NADH + 2 H(+) + acetate [cytoplasm]. Genes: LOC100755596 or LOC100756470 or Aldh7a1 or LOC100757371 or LOC100757658 or Aldh9a1 or LOC100761706 or Aldh3b2 or LOC100768367 or LOC100768654 or Aldh1a2 or Aldh1a3
- Aldehyde dehydrogenase acetylaldehyde NAD mitochondrial (ALDD2xm): NAD(+) + acetaldehyde + H2O => NADH + 2 H(+) + acetate [mitochondrion]. Genes: I79_004260 or Aldh1b1
- Aldehyde dehydrogenase (acetaldehyde, NADP) (ALDD2y): NADP(+) + acetaldehyde + H2O => NADPH + 2 H(+) + acetate [cytoplasm]. Genes: LOC100755596 or LOC100756470 or LOC100757371 or LOC100757658 or Aldh9a1 or Aldh3b2 or Aldh1a2
- Aldose reductase (ALR): NADP(+) + methylglyoxal + H2O => NADPH + 2 H(+) + pyruvate [cytoplasm]. Genes: Akr1b1
- Betaine-aldehyde dehydrogenase (BETALDHx): NADH + 2 H(+) + glycine betaine <=> NAD(+) + betaine aldehyde + H2O [cytoplasm]. Genes: Aldh7a1 or Aldh9a1
- Betaine-aldehyde dehydrogenase, mitochondrial (BETALDHxm): NAD(+) + betaine aldehyde + H2O => NADH + 2 H(+) + glycine betaine [mitochondrion]. Genes: Aldh7a1
- Betaine-aldehyde dehydrogenase (BETALDHy): NADP(+) + betaine aldehyde + H2O <=> NADPH + 2 H(+) + glycine betaine [cytoplasm]
- Glutamate-5-semialdehyde dehydrogenase, mitochondria (G5SDym): L-glutamyl 5-phosphate + NADPH + H(+) => L-glutamate 5-semialdehyde + NADP(+) + phosphate [mitochondrion]. Genes: Aldh18a1

Group: Oxidoreductases: acting on the aldehyde or oxo group of donors (EC 1.2)
